Organism: Anatilimnocola aggregata. Proteins placed by automatic annotation (unreviewed entries).

Member: glycine hydroxymethyltransferase (EC 2.1.2.1). Genes: glyA (ETAA8_35310, A0A517YDX3)
  (6R)-5,10-methylene-5,6,7,8-tetrahydrofolate + glycine + H2O = (6S)-5,6,7,8-tetrahydrofolate + L-serine [RHEA:15481]
Member: methylenetetrahydrofolate reductase (NADH) (EC 1.5.1.54); methylenetetrahydrofolate reductase [NAD(P)H] (EC 1.5.1.20). Genes: metF (ETAA8_50180, A0A517YI63)
  (6S)-5-methyl-5,6,7,8-tetrahydrofolate + NAD(+) = (6R)-5,10-methylene-5,6,7,8-tetrahydrofolate + NADH + H(+) [RHEA:19821]
Member: methenyltetrahydrofolate cyclohydrolase (EC 3.5.4.9); methylenetetrahydrofolate dehydrogenase (NADP(+)) (EC 1.5.1.5). Genes: folD (ETAA8_29940, A0A517YCD3)
  (6R)-5,10-methenyltetrahydrofolate + H2O = (6R)-10-formyltetrahydrofolate + H(+) [RHEA:23700]
  (6R)-5,10-methylene-5,6,7,8-tetrahydrofolate + NADP(+) = (6R)-5,10-methenyltetrahydrofolate + NADPH [RHEA:22812]

Pathway: tetrahydrofolate interconversion (one-carbon metabolism) in Anatilimnocola aggregata.
